Organism: Schrenkiella parvula
Source: MapMan bin assignment (PLAZA 5.0)

Genes assigned to this bin (2):
- Sp5g33670
- Sp7g25490

MapMan bin: Carbohydrate metabolism > trehalose metabolism > trehalose-6-phosphate synthase
Identifier: 3.3.1
Parent bin: Carbohydrate metabolism > trehalose metabolism
